Cell cycle organisation > mitosis and meiosis > sister chromatid separation > cohesin regulator complex
Amborella trichopoda, MapMan bin assignment (PLAZA 5.0)

Identifier: 13.3.4.1
Parent bin: Cell cycle organisation > mitosis and meiosis > sister chromatid separation
Child terms with annotated genes: Cell cycle organisation > mitosis and meiosis > sister chromatid separation > cohesin regulator complex > component SMC1/TTN8 (2); Cell cycle organisation > mitosis and meiosis > sister chromatid separation > cohesin regulator complex > component SMC3/TTN7 (2); Cell cycle organisation > mitosis and meiosis > sister chromatid separation > cohesin regulator complex > mitotic-specific Kleisin-type component SCC1 (4); Cell cycle organisation > mitosis and meiosis > sister chromatid separation > cohesin regulator complex > meiotic-specific Kleisin-type component SYN1 (1); Cell cycle organisation > mitosis and meiosis > sister chromatid separation > cohesin regulator complex > component SCC3 (1)

Cell cycle organisation > mitosis and meiosis > sister chromatid separation > cohesin regulator complex > component SMC1/TTN8 (2):
ATR0827G015, ATR0827G146

Cell cycle organisation > mitosis and meiosis > sister chromatid separation > cohesin regulator complex > component SMC3/TTN7 (2):
ATR0618G336, ATR0618G390

Cell cycle organisation > mitosis and meiosis > sister chromatid separation > cohesin regulator complex > mitotic-specific Kleisin-type component SCC1 (4):
ATR0686G087, ATR0716G009, ATR0743G257, ATR0800G165

Cell cycle organisation > mitosis and meiosis > sister chromatid separation > cohesin regulator complex > meiotic-specific Kleisin-type component SYN1 (1):
ATR0174G036

Cell cycle organisation > mitosis and meiosis > sister chromatid separation > cohesin regulator complex > component SCC3 (1):
ATR0706G112
